KN539491.1_FG001 targets
Oryza longistaminata, PlantRegMap

Method: promoter motif matches that lie in conserved elements or pass the FunTFBS conservation filter

Targets with a functional binding site (FunTFBS) (38):
KN538681.1_FG058, KN538690.1_FG090, KN538704.1_FG057, KN538708.1_FG056, KN538713.1_FG018, KN538717.1_FG090, KN538726.1_FG011, KN538736.1_FG061, KN538754.1_FG025, KN538817.1_FG009, KN538835.1_FG031, KN538838.1_FG012, KN538855.1_FG004, KN538916.1_FG011, KN538938.1_FG001, KN538985.1_FG004, KN539049.1_FG004, KN539082.1_FG010, KN539149.1_FG006, KN539322.1_FG006, KN539357.1_FG006, KN539386.1_FG004, KN539423.1_FG003, KN539615.1_FG002, KN539627.1_FG007,
KN539680.1_FG001, KN539694.1_FG008, KN540225.1_FG006, KN540428.1_FG001, KN540523.1_FG004, KN540737.1_FG003, KN540801.1_FG003, KN540914.1_FG001, KN540921.1_FG002, KN541747.1_FG001, KN542288.1_FG001, KN542303.1_FG003, KN542341.1_FG004

Targets with a motif in a conserved element (51):
KN541580.1_FG002, KN539910.1_FG001, KN538684.1_FG013, KN538696.1_FG086, KN538760.1_FG045, KN538819.1_FG050, KN539781.1_FG003, KN538702.1_FG114, KN540208.1_FG007, KN538696.1_FG044, KN539456.1_FG006, KN540116.1_FG007, KN538889.1_FG018, KN538804.1_FG032, KN539485.1_FG006, KN539222.1_FG003, KN541922.1_FG003, KN538877.1_FG015, KN538914.1_FG001, KN538713.1_FG017, KN538815.1_FG042, KN539549.1_FG003, KN539113.1_FG011, KN540851.1_FG001, KN539011.1_FG010,
KN539821.1_FG006, KN538718.1_FG015, KN539374.1_FG007, KN539119.1_FG001, KN539920.1_FG005, KN539117.1_FG014, KN539989.1_FG006, KN540427.1_FG002, KN538885.1_FG018, KN540277.1_FG006, KN539092.1_FG005, KN542900.1_FG001, KN539600.1_FG009, KN538855.1_FG035, KN538727.1_FG016, KN538781.1_FG047, KN538774.1_FG050, KN539295.1_FG002, KN540806.1_FG003, KN540762.1_FG002, KN539930.1_FG007, KN540007.1_FG002, KN538732.1_FG008, KN540664.1_FG002, KN538847.1_FG004,
KN540712.1_FG002
